Gut microbiome atlas model msp_0548: Pentose and glucuronate interconversions
Organism: unclassified Lachnospiraceae (metagenomic species pangenome msp_0548)
15 reactions.
The model file names no subsystems; reactions are grouped by the subsystem or pathway that their identifiers have in BiGG, VMH, KEGG or MetaCyc, so a group may be only a fragment of its pathway.

- H2O + 2 NAD + UDP-glucose -> 2 NADH + 3 H+ + UDPglucuronate in the cytosol. UDPglucose:NAD+ oxidoreductase (EC 1.1.1.22), no gene assigned.
- Xylose <-> D-Lyxulose in the cytosol. D-Xylose ketol-isomerase (EC 5.3.1.5), no gene assigned.
- ATP + D-Lyxulose -> ADP + D-Xylulose5-phosphate in the cytosol. ATP:D-xylulose 5-phosphotransferase (EC 2.7.1.17), no gene assigned.
- D-Altronate -> H2O + 2-keto-3-deoxygluconate in the cytosol. D-Altronate hydro-lyase (EC 4.2.1.7), no gene assigned.
- ATP + L-Lyxulose <-> ADP + L-Xylulose 1-phosphate in the cytosol. ATP:L-rhamnulose 1-phosphotransferase (EC 2.7.1.5), no gene assigned.
- L-Xylulose 1-phosphate -> Glycerone-phosphate + Glycolaldehyde in the cytosol. L-Xylulose 1-phosphate lactaldehyde-lyase (EC 4.1.2.19), no gene assigned.
- NAD + D-Mannonate <-> NADH + H+ + D-Fructuronate in the cytosol. D-Mannonate:NAD+ 5-oxidoreductase (EC 1.1.1.57), no gene assigned.
- Glucuronate <-> D-Fructuronate in the cytosol. D-Glucuronate ketol-isomerase (EC 5.3.1.12), no gene assigned.
- NAD + D-Altronate <-> NADH + H+ + D-Tagaturonate in the cytosol. D-Altronate:NAD+ 3-oxidoreductase (EC 1.1.1.58), no gene assigned.
- D-Galacturonate <-> D-Tagaturonate in the cytosol. D-Galacturonate ketol-isomerase (EC 5.3.1.12), no gene assigned.
- 4-(4-Deoxy-alpha-D-gluc-4-enuronosyl)-D-galacturonate -> 2 5-Dehydro-4-deoxy-D-glucuronate in the cytosol. 4-(4-Deoxy-alpha-D-gluc-4-enuronosyl)-D-galacturonate lyase (EC 4.2.2.6), no gene assigned.
- 5-Dehydro-4-deoxy-D-glucuronate <-> 2,5-Diketo-3-deoxy-D-gluconate in the cytosol. 5-Dehydro-4-deoxy-D-glucuronate ketol-isomerase (EC 5.3.1.17), no gene assigned.
- NADH + H+ + 2,5-Diketo-3-deoxy-D-gluconate -> NAD + 2-keto-3-deoxygluconate in the cytosol. 2-Dehydro-3-deoxy-D-gluconate:NAD+ 5-oxidoreductase (EC 1.1.1.125, 1.1.1.127), no gene assigned.
- H2O + Digalacturonate -> 2 D-Galacturonate in the cytosol. rxn05122 (EC 3.2.1.67), no gene assigned.
- H2O + Glucuronide -> Alcohol + Glucuronate in the cytosol. beta-D-Glucuronoside glucuronosohydrolase (EC 3.2.1.31), no gene assigned.